A KEGG organism pathway
Organism: Sellimonas catena (Prokaryotes > Bacteria > Clostridia > Sellimonas)
Projected from a reference pathway through KEGG orthologs, so not all of it need apply to this organism.
Only part of this genome's gene assignments is listed here.

[Reaction sequence 1 (genes listed for only part of it)]
1. Pyruvate => (R)-2-Methylmalate. Reaction R07399.
2. (R)-2-Methylmalate <=> 2-Methylmaleate. (R)-2-Methylmalate <=> 2-Methylmaleate + H2O (R03896, EC 4.2.1.35). Catalysed by 3-isopropylmalate/(R)-2-methylmalate dehydratase large subunit: leuC (ACI3DN_18685); 3-isopropylmalate/(R)-2-methylmalate dehydratase small subunit: leuD (ACI3DN_18680).
3. 2-Methylmaleate <=> D-erythro-3-Methylmalate. 2-Methylmaleate + H2O <=> D-erythro-3-Methylmalate (R03898, EC 4.2.1.35). Catalysed by 3-isopropylmalate/(R)-2-methylmalate dehydratase large subunit: leuC; 3-isopropylmalate/(R)-2-methylmalate dehydratase small subunit: leuD.
4. D-erythro-3-Methylmalate <=> 2-Oxobutanoate. 2-Oxobutanoate + CO2 + NADH + H+ <=> D-erythro-3-Methylmalate + NAD+ (R00994, EC 1.1.1.85). Catalysed by 3-isopropylmalate dehydrogenase: leuB (ACI3DN_15230).

[Further reactions]
* Pyruvate => (S)-2-Acetolactate. (S)-2-Acetolactate + CO2 <=> 2 Pyruvate (R00226, EC 2.2.1.6). Catalysed by acetolactate synthase I/II/III large subunit: ilvB (ACI3DN_12235), ilvB (ACI3DN_15220); acetolactate synthase I/III small subunit: ilvN (ACI3DN_12240), ilvN (ACI3DN_17980).

This pathway is C5-Branched dibasic acid metabolism - Sellimonas catena.
KEGG pathway scaz00660
Class: Metabolism > Carbohydrate metabolism
